Pathway: Virion - Ebolavirus, Lyssavirus and Morbillivirus - Triplophysa dalaica
KEGG pathway tdw03265
Organism: Triplophysa dalaica (Eukaryotes > Animals > Fishes > Cypriniformes)
Derived from the reference map by orthology, which does not show that the pathway is active here.
Class: Genetic Information Processing > Information processing in viruses

Genes
  ngfra (130425601): tumor necrosis factor receptor superfamily member 16 [K02583]
  nradd (130432927): tumor necrosis factor receptor superfamily member 16 [K02583]
  ngfrb (130439496): nerve growth factor receptor b isoform X1 [K02583]
  chrna1 (130424588): nicotinic acetylcholine receptor alpha-1 [K04803]
  ncam1a (130408486): neural cell adhesion molecule 1a isoform X1 [K06491]
  130413659: neural cell adhesion molecule 2-like isoform X1 [K06491]
  ncam2b (130427736): neural cell adhesion molecule 2 [K06491]
  ncam1b (130428393): neural cell adhesion molecule 1b isoform X1 [K06491]
  nectin4b (130418138): nectin-4 isoform X1 [K06593]
  nectin4a (130427615): nectin-4 [K06593]
  npc1 (130417966): Niemann-Pick C1 protein [K12385]
